A KEGG organism pathway
Organism: Tenacibaculum ovolyticum (Prokaryotes > Bacteria > Bacteroidota > Tenacibaculum)
Genes are placed on KEGG's reference pathway by orthology. The organism may not use every step.

Genes:
* mutS (PG911_00420): DNA mismatch repair protein MutS [K03555]
* PG911_11005: DNA mismatch repair protein MutS [K07456]
* mutL (PG911_05430): DNA mismatch repair endonuclease MutL [K03572]
* PG911_12000: UvrD-helicase domain-containing protein [K03657; EC 5.6.2.4]
* recJ (PG911_01345): single-stranded-DNA-specific exonuclease RecJ [K07462; EC 3.1.-.-]
* ssb (PG911_17650): single-stranded DNA-binding protein [K03111]
* ssb (PG911_00695): single-stranded DNA-binding protein [K03111]
* dnaE (PG911_16825): DNA polymerase III subunit alpha [K02337; EC 2.7.7.7]
* dnaN (PG911_13315): DNA polymerase III subunit beta [K02338; EC 2.7.7.7]
* dnaX (PG911_08310): DNA polymerase III subunit gamma/tau [K02343; EC 2.7.7.7]
* holA (PG911_05240): DNA polymerase III subunit delta [K02340; EC 2.7.7.7]
* PG911_00800: DNA polymerase III subunit delta' [K02341; EC 2.7.7.7]
* PG911_12905: exonuclease domain-containing protein [K02342; EC 2.7.7.7]
* PG911_13455: 3'-5' exonuclease [K02342; EC 2.7.7.7]
* ligA (PG911_10870): NAD-dependent DNA ligase LigA [K01972; EC 6.5.1.2]

The pathway described above: Mismatch repair - Tenacibaculum ovolyticum
KEGG pathway tov03430
Class: Genetic Information Processing > Replication and repair
